Klebsiella aerogenes TS2020

Carbohydrate-active enzymes of this genome, by CAZy family (locus or protein name [GenBank protein]).
Taxonomy ID: 548
Lineage: cellular organisms; Bacteria; Pseudomonadati; Pseudomonadota; Gammaproteobacteria; Enterobacterales; Enterobacteriaceae; Klebsiella
Glycoside Hydrolases (GH) in 67 proteins; GlycosylTransferases (GT) in 46 proteins; Carbohydrate Esterases (CE) in 6 proteins; Carbohydrate-Binding Modules (CBM) in 14 proteins

GH1 (7): NUT96_12270 [UUX47682.1]; NUT96_04195 (BglA) [UUX46201.1]; NUT96_07675 (AscB) [UUX46840.1]; NUT96_06390 [UUX46599.1]; NUT96_05305 [UUX46409.1]; NUT96_16890 [UUX44030.1]; NUT96_13275 [UUX43374.1]
GH2 (2): NUT96_03080 (EbgA) [UUX45990.1]; NUT96_12720 [UUX43276.1]
GH3 (3): NUT96_07715 (BglX) [UUX46848.1]; NUT96_14940 (NagZ) [UUX43671.1]; NUT96_09840 [UUX47234.1]
GH4 (5): NUT96_00480 [UUX45502.1]; NUT96_22705 [UUX45099.1]; NUT96_22030 [UUX44973.1]; NUT96_00100 [UUX45437.1]; NUT96_09690 [UUX47204.1]
GH5+CBM35 (1): NUT96_12265 [UUX47681.1]
GH8 (1): NUT96_01090 (BcsZ) [UUX45617.1]
GH13 (3): NUT96_22020 (TreC) [UUX44971.1]; NUT96_08485 (AmyA) [UUX46984.1]; NUT96_00860 [UUX45574.1]
GH18 (1): NUT96_09520 [UUX47173.1]
GH18+CBM5 (2): NUT96_17980 [UUX44217.1]; NUT96_20850 [UUX44757.1]
GH19 (1): NUT96_10170 [UUX47293.1]
GH19+CBM73 (1): NUT96_19915 [UUX44576.1]
GH20 (1): NUT96_22000 [UUX44967.1]
GH23 (5): NUT96_22920 [UUX47910.1]; NUT96_20990 (SltY) [UUX44784.1]; NUT96_09100 (EmtA) [UUX47095.1]; NUT96_03840 (MltC) [UUX47717.1]; NUT96_06110 (MltF) [UUX47740.1]
GH23+CBM50+CBM50 (1): NUT96_19780 (MltD) [UUX44556.1]
GH24 (2): NUT96_01150 [UUX45629.1]; NUT96_15995 [UUX43863.1]
GH28 (1): NUT96_06375 [UUX46596.1]
GH31 (2): NUT96_16865 [UUX44025.1]; NUT96_00430 (YicI) [UUX45493.1]
GH32 (2): NUT96_15810 [UUX43829.1]; NUT96_04700 [UUX46294.1]
GH33 (1): NUT96_12610 [UUX43256.1]
GH36 (1): NUT96_02815 [UUX45940.1]
GH37 (2): NUT96_09110 [UUX47097.1]; NUT96_01160 [UUX45631.1]
GH43 (1): NUT96_20270 [UUX44644.1]
GH43+CBM91 (1): NUT96_10495 [UUX47356.1]
GH63 (1): NUT96_03055 (YgjK) [UUX45985.1]
GH73 (1): NUT96_15665 (FlgJ) [UUX43802.1]
GH77 (1): NUT96_01645 (MalQ) [UUX45721.1]
GH88 (1): NUT96_03655 [UUX46099.1]
GH102 (1): NUT96_04860 (MltA) [UUX46322.1]
GH103 (1): NUT96_05385 (MltB) [UUX46424.1]
GH105 (3): NUT96_08640 [UUX47010.1]; NUT96_06365 [UUX46595.1]; NUT96_03235 [UUX46020.1]
GH108 (1): NUT96_20860 [UUX44759.1]
GH154 (1): NUT96_03645 [UUX46097.1]
GH186 (2): NUT96_15145 (MdoG) [UUX43708.1]; NUT96_10965 [UUX47445.1]
GHnc (3): NUT96_10365 [UUX47331.1]; NUT96_00865 [UUX45575.1]; NUT96_14985 (YceG) [UUX43679.1]
GT1 (1): NUT96_03685 (IroB) [UUX46105.1]
GT2 (14): NUT96_08035 [UUX46907.1]; NUT96_00730 [UUX45550.1]; NUT96_00660 [UUX45536.1]; NUT96_01290 (ArnC) [UUX45652.1]; NUT96_08005 [UUX46901.1]; NUT96_15140 (MdoH) [UUX43707.1]; NUT96_00650 [UUX45534.1]; NUT96_19620 [UUX44526.1]; NUT96_01080 (BcsA) [UUX45615.1]; NUT96_01365 [UUX45667.1]; NUT96_08010 [UUX46902.1]; NUT96_08100 [UUX46920.1]; NUT96_22660 (PgaC) [UUX45090.1]; NUT96_08015 [UUX46903.1]
GT4 (6): NUT96_19630 [UUX44528.1]; NUT96_16155 [UUX43891.1]; NUT96_19625 [UUX44527.1]; NUT96_08400 [UUX46969.1]; NUT96_00670 [UUX45538.1]; NUT96_00665 [UUX45537.1]
GT4+GT4 (1): NUT96_08405 [UUX46970.1]
GT5 (1): NUT96_01605 (GlgA) [UUX45713.1]
GT9 (4): NUT96_00685 [UUX45541.1]; NUT96_00675 (RfaQ) [UUX45539.1]; NUT96_00700 (RfaC) [UUX45544.1]; NUT96_00705 (RfaF) [UUX45545.1]
GT19 (1): NUT96_19935 (LpxB) [UUX44580.1]
GT20 (1): NUT96_08625 (OtsA) [UUX47007.1]
GT26 (1): NUT96_24075 (RffM) [UUX45341.1]
GT28 (1): NUT96_20370 (MurG) [UUX44664.1]
GT30 (1): NUT96_00655 (WaaA) [UUX45535.1]
GT35 (2): NUT96_01610 (GlgP) [UUX45714.1]; NUT96_01640 (MalP) [UUX45720.1]
GT51 (4): NUT96_06245 (PbpC) [UUX46572.1]; NUT96_02490 (MtgA) [UUX45879.1]; NUT96_01780 (MrcA) [UUX45748.1]; NUT96_20095 (MrcB) [UUX44611.1]
GT56 (1): NUT96_24085 [UUX45343.1]
GT73 (1): NUT96_00695 [UUX45543.1]
GT83 (1): NUT96_01305 (ArnT) [UUX45655.1]
GT119 (2): NUT96_17765 (MrdB) [UUX44181.1]; NUT96_20375 (FtsW) [UUX44665.1]
GT120 (1): NUT96_24080 (WzyE) [UUX45342.1]
GT121 (1): NUT96_00690 [UUX45542.1]
GTnc (1): NUT96_08395 [UUX46968.1]
CE4 (1): NUT96_12035 (PuuE) [UUX47640.1]
CE4+GH153 (1): NUT96_22655 (PgaB) [UUX45089.1]
CE8 (1): NUT96_17155 [UUX44083.1]
CE9 (2): NUT96_17605 (NagA) [UUX44158.1]; NUT96_02830 (NagA) [UUX45943.1]
CE11 (1): NUT96_20340 (LpxC) [UUX44658.1]
CBM34+GH13 (1): NUT96_19155 (MalZ) [UUX47881.1]
CBM48+GH13 (2): NUT96_01595 (GlgX) [UUX45711.1]; NUT96_01590 (GlgB) [UUX45710.1]
CBM50 (4): NUT96_04285 (ActS) [UUX46218.1]; NUT96_08730 (MepM) [UUX47028.1]; NUT96_03625 (LysM) [UUX46093.1]; NUT96_05085 (NlpD) [UUX46365.1]
CBMnc (1): NUT96_14075 [UUX43516.1]